A KEGG organism pathway
Organism: Allobrachymonas wangyanguii (Prokaryotes > Bacteria > Betaproteobacteria > Allobrachymonas)
Derived from the reference map by orthology, which does not show that the pathway is active here.
Only part of this genome's gene assignments is listed here.

Reaction sequence 1 (genes listed for only part of it)
1) Palmitoyl-CoA => trans-Hexadec-2-enoyl-CoA. Reaction R01279.
2) trans-Hexadec-2-enoyl-CoA <=> (S)-3-Hydroxyhexadecanoyl-CoA. Reaction R04738.
3) (S)-3-Hydroxyhexadecanoyl-CoA <=> 3-Oxopalmitoyl-CoA. (S)-3-Hydroxyhexadecanoyl-CoA + NAD+ <=> 3-Oxopalmitoyl-CoA + NADH + H+ (R04737, EC 1.1.1.35). Catalysed by 3-hydroxyacyl-CoA dehydrogenase: ACI3EV_02515.
4) 3-Oxopalmitoyl-CoA <=> Tetradecanoyl-CoA + Acetyl-CoA. Tetradecanoyl-CoA + Acetyl-CoA <=> CoA + 3-Oxopalmitoyl-CoA (R03991, EC 2.3.1.16). Catalysed by acetyl-CoA acyltransferase: ACI3EV_11530.
5) Tetradecanoyl-CoA => trans-Tetradec-2-enoyl-CoA. Reaction R03990.
6) trans-Tetradec-2-enoyl-CoA <=> (S)-3-Hydroxytetradecanoyl-CoA. Reaction R04740.
7) (S)-3-Hydroxytetradecanoyl-CoA <=> 3-Oxotetradecanoyl-CoA. (S)-3-Hydroxytetradecanoyl-CoA + NAD+ <=> 3-Oxotetradecanoyl-CoA + NADH (R04739, EC 1.1.1.35). Catalysed by 3-hydroxyacyl-CoA dehydrogenase: ACI3EV_02515.
8) 3-Oxotetradecanoyl-CoA <=> Lauroyl-CoA + Acetyl-CoA. Lauroyl-CoA + Acetyl-CoA <=> CoA + 3-Oxotetradecanoyl-CoA (R03858, EC 2.3.1.16). Catalysed by acetyl-CoA acyltransferase: ACI3EV_11530.
9) Lauroyl-CoA => 2-trans-Dodecenoyl-CoA. Reaction R03857.
10) 2-trans-Dodecenoyl-CoA <=> (S)-3-Hydroxydodecanoyl-CoA. Reaction R04170.
11) (S)-3-Hydroxydodecanoyl-CoA <=> 3-Oxododecanoyl-CoA. (S)-3-Hydroxydodecanoyl-CoA + NAD+ <=> 3-Oxododecanoyl-CoA + NADH + H+ (R04741, EC 1.1.1.35). Catalysed by 3-hydroxyacyl-CoA dehydrogenase: ACI3EV_02515.
12) 3-Oxododecanoyl-CoA <=> Decanoyl-CoA + Acetyl-CoA. Decanoyl-CoA + Acetyl-CoA <=> CoA + 3-Oxododecanoyl-CoA (R04742, EC 2.3.1.16). Catalysed by acetyl-CoA acyltransferase: ACI3EV_11530.
13) Decanoyl-CoA => trans-Dec-2-enoyl-CoA. Reaction R04754.
14) trans-Dec-2-enoyl-CoA <=> (S)-Hydroxydecanoyl-CoA. Reaction R04744.
15) (S)-Hydroxydecanoyl-CoA <=> 3-Oxodecanoyl-CoA. (S)-Hydroxydecanoyl-CoA + NAD+ <=> 3-Oxodecanoyl-CoA + NADH + H+ (R04743, EC 1.1.1.35). Catalysed by 3-hydroxyacyl-CoA dehydrogenase: ACI3EV_02515.
16) 3-Oxodecanoyl-CoA <=> Octanoyl-CoA + Acetyl-CoA. Octanoyl-CoA + Acetyl-CoA <=> CoA + 3-Oxodecanoyl-CoA (R03778, EC 2.3.1.16). Catalysed by acetyl-CoA acyltransferase: ACI3EV_11530.
17) Octanoyl-CoA => trans-Oct-2-enoyl-CoA. Reaction R03777.
18) trans-Oct-2-enoyl-CoA <=> (S)-3-Hydroxyoctanoyl-CoA. Reaction R04746.
19) (S)-3-Hydroxyoctanoyl-CoA <=> 3-Oxooctanoyl-CoA. (S)-3-Hydroxyoctanoyl-CoA + NAD+ <=> 3-Oxooctanoyl-CoA + NADH + H+ (R04745, EC 1.1.1.35). Catalysed by 3-hydroxyacyl-CoA dehydrogenase: ACI3EV_02515.
20) 3-Oxooctanoyl-CoA <=> Hexanoyl-CoA + Acetyl-CoA. Hexanoyl-CoA + Acetyl-CoA <=> CoA + 3-Oxooctanoyl-CoA (R04747, EC 2.3.1.16). Catalysed by acetyl-CoA acyltransferase: ACI3EV_11530.
21) Hexanoyl-CoA => trans-Hex-2-enoyl-CoA. Reaction R04751.
22) trans-Hex-2-enoyl-CoA <=> (S)-Hydroxyhexanoyl-CoA. Reaction R04749.
23) (S)-Hydroxyhexanoyl-CoA <=> 3-Oxohexanoyl-CoA. (S)-Hydroxyhexanoyl-CoA + NAD+ <=> 3-Oxohexanoyl-CoA + NADH + H+ (R04748, EC 1.1.1.35). Catalysed by 3-hydroxyacyl-CoA dehydrogenase: ACI3EV_02515.
24) 3-Oxohexanoyl-CoA <=> Butanoyl-CoA + Acetyl-CoA. Acetyl-CoA + Butanoyl-CoA <=> CoA + 3-Oxohexanoyl-CoA (R01177, EC 2.3.1.16, 2.3.1.9). Catalysed by acetyl-CoA C-acetyltransferase: bktB (ACI3EV_08395); acetyl-CoA acyltransferase: ACI3EV_11530.
25) Butanoyl-CoA => Crotonoyl-CoA. Reaction R01175.
26) Crotonoyl-CoA <=> (S)-3-Hydroxybutanoyl-CoA. Reaction R03026.
27) (S)-3-Hydroxybutanoyl-CoA <=> Acetoacetyl-CoA. (S)-3-Hydroxybutanoyl-CoA + NAD+ <=> Acetoacetyl-CoA + NADH + H+ (R01975, EC 1.1.1.35). Catalysed by 3-hydroxyacyl-CoA dehydrogenase: ACI3EV_02515.
28) Acetoacetyl-CoA <=> Acetyl-CoA. 2 Acetyl-CoA <=> CoA + Acetoacetyl-CoA (R00238, EC 2.3.1.16, 2.3.1.9). Catalysed by acetyl-CoA C-acetyltransferase: bktB; acetyl-CoA acyltransferase: ACI3EV_11530.

Name of this pathway: Fatty acid degradation - Allobrachymonas wangyanguii
KEGG pathway bwn00071
Class: Metabolism > Lipid metabolism

Modules complete in this genome
beta-Oxidation (M00087)
